MapMan bin: External stimuli response > temperature > sensing and signalling
Species: Setaria viridis
Database: MapMan bin assignment (PLAZA 5.0)
Identifier: 26.4.1
Parent bin: External stimuli response > temperature
Child terms with annotated genes: External stimuli response > temperature > sensing and signalling > temperature sensor protein (CNGC2) (1); External stimuli response > temperature > sensing and signalling > temperature sensor protein (PHY-B) (1); External stimuli response > temperature > sensing and signalling > transcriptional coactivator (HEMERA) (1)

External stimuli response > temperature > sensing and signalling > temperature sensor protein (CNGC2) (1):
LOC117840025

External stimuli response > temperature > sensing and signalling > temperature sensor protein (PHY-B) (1):
LOC117836519

External stimuli response > temperature > sensing and signalling > transcriptional coactivator (HEMERA) (1):
- LOC117858445 (protein PLASTID TRANSCRIPTIONALLY ACTIVE 12, chloroplastic)
